Pathway: Mucin type O-glycan biosynthesis - Tachysurus vachellii
KEGG pathway tvc00512
Organism: Tachysurus vachellii (Eukaryotes > Animals > Fishes > Siluriformes)
The steps and any description are KEGG's general ones. This genome's genes are matched to them by orthology.
Class: Metabolism > Glycan biosynthesis and metabolism

O-glycan biosynthesis, mucin type core (module M00056, partly present)
Step 1: [Protein]-L-serine + UDP-N-acetyl-D-galactosamine => Tn antigen. UDP-N-acetyl-D-galactosamine + [Protein]-L-serine <=> UDP + Tn antigen (R05907, EC 2.4.1.41). Catalysed by polypeptide N-acetylgalactosaminyltransferase: galnt1 (132840071), galnt11 (132845515), galntl6 (132846748), galnt2 (132847554), galnt7 (132847682), galnt13 (132850203), galnt3 (132850255), 132850381, galnt16 (132852495), galnt14 (132854746), galnt9 (132854954), 132855659, 132855660, galnt18a (132855857), 132856175, galnt18b (132857625), galnt17 (132858023), galnt10 (132859721), galnt6 (132862830), galnt12 (132863834), galnt4 (132863978).
Step 2: Tn antigen => Thomsen-Friedenreich antigen. UDP-D-galactose + Tn antigen <=> UDP + Thomsen-Friedenreich antigen (R05908, EC 2.4.1.122). Catalysed by glycoprotein-N-acetylgalactosamine 3-beta-galactosyltransferase: c1galt1lb (132844151), c1galt1la (132862230); C1GALT1-specific chaperone 1: c1galt1c1 (132856417).
Step 3: Thomsen-Friedenreich antigen => (Gal)1 (GalNAc)1 (GlcNAc)1 (Ser/Thr)1. UDP-N-acetyl-D-glucosamine + Thomsen-Friedenreich antigen <=> UDP + G00025 (R05912, EC 2.4.1.102). Catalysed by beta-1,3-galactosyl-O-glycosyl-glycoprotein beta-1,6-N-acetylglucosaminyltransferase: sb:cb288 (132853817), 132853829; N-acetylglucosaminyltransferase 3, mucin type: gcnt3 (132857142); beta-1,6-N-acetylglucosaminyltransferase 4: gcnt4a (132855247).
Step 4: From the product of step 1: Tn antigen => (GalNAc)1 (GlcNAc)1 (Ser/Thr)1. Reaction R05909. No gene is listed for this step.
Step 5: (GalNAc)1 (GlcNAc)1 (Ser/Thr)1 => (GalNAc)1 (GlcNAc)2 (Ser/Thr)1. UDP-N-acetyl-D-glucosamine + G00028 <=> UDP + G00029 (R05915, EC 2.4.1.148). Catalysed by N-acetylglucosaminyltransferase 3, mucin type: gcnt3.
Step 6: From the product of step 1: Tn antigen => (GalNAc)1 (GlcNAc)1 (Ser/Thr)1. UDP-N-acetyl-D-glucosamine + Tn antigen <=> UDP + G00031 (R05910, EC 2.4.1.102). Catalysed by beta-1,3-galactosyl-O-glycosyl-glycoprotein beta-1,6-N-acetylglucosaminyltransferase: sb:cb288, 132853829.

Further reactions
* Tn antigen => Sialyl-Tn antigen. CMP-N-acetylneuraminate + Tn antigen <=> CMP + Sialyl-Tn antigen (R05911, EC 2.4.3.3). Catalysed by alpha-N-acetylgalactosaminide alpha-2,6-sialyltransferase (sialyltransferase 7A): 132859011, 132862547.
* Thomsen-Friedenreich antigen => Sialyl T antigen. CMP-N-acetylneuraminate + Thomsen-Friedenreich antigen <=> CMP + Sialyl T antigen (R05913, EC 2.4.3.4). Catalysed by beta-galactoside alpha-2,3-sialyltransferase (sialyltransferase 4A): 132856857; beta-galactoside alpha-2,3-sialyltransferase (sialyltransferase 4B): st3gal2 (132851252).
* Sialyl T antigen => (Gal)1 (GalNAc)1 (Neu5Ac)2 (Ser/Thr)1. CMP-N-acetylneuraminate + Sialyl T antigen <=> CMP + G00027 (R05914, EC 2.4.3.3, 2.4.3.7). Catalysed by N-acetylgalactosaminide alpha-2,6-sialyltransferase (sialyltransferase 7C): st6galnac3 (132848254); N-acetylgalactosaminide alpha-2,6-sialyltransferase (sialyltransferase 7D): st6galnac4 (132860312); alpha-N-acetylgalactosaminide alpha-2,6-sialyltransferase (sialyltransferase 7A): 132859011, 132862547; alpha-N-acetylgalactosaminide alpha-2,6-sialyltransferase (sialyltransferase 7B): 132863092, 132863111.
* Thomsen-Friedenreich antigen => (Gal)1 (GalNAc)1 (Neu5Ac)1 (Ser/Thr)1. CMP-N-acetylneuraminate + Thomsen-Friedenreich antigen <=> CMP + G10794 (R12704, EC 2.4.3.3). Catalysed by alpha-N-acetylgalactosaminide alpha-2,6-sialyltransferase (sialyltransferase 7A): 132859011, 132862547; alpha-N-acetylgalactosaminide alpha-2,6-sialyltransferase (sialyltransferase 7B): 132863092, 132863111.
* Thomsen-Friedenreich antigen => (Gal)1 (GalNAc)1 (GlcNAc)1 (Ser/Thr)1. UDP-N-acetyl-D-glucosamine + Thomsen-Friedenreich antigen <=> UDP + G13153 (R12705). Catalysed by beta-1,3-N-acetylglucosaminyltransferase 3: 132853478, 132853519, 132853763, 132854077.
* (GalNAc)1 (GlcNAc)1 (Ser/Thr)1 => (Gal)1 (GalNAc)1 (GlcNAc)1 (Ser/Thr)1. UDP-D-galactose + G00031 <=> UDP + G00032 (R07628, EC 2.4.1.-). Catalysed by beta-1,4-galactosyltransferase 5: b4galt5 (132861806).
